Organism: Leptospira broomii serovar Hurstbridge str. 5399. Proteins placed by automatic annotation (unreviewed entries).

Member: UDP-glucose 4-epimerase (EC 5.1.3.2). Genes: galE (LEP1GSC050_3056, T0FBC9)
  UDP-alpha-D-glucose = UDP-alpha-D-galactose [RHEA:22168]

Pathway: galactose metabolism (carbohydrate metabolism) in Leptospira broomii serovar Hurstbridge str. 5399.
